Gluconeogenesis in Leishmania enriettii

Class: Carbohydrate biosynthesis. Proteins placed by automatic annotation (unreviewed entries).

Member: triose-phosphate isomerase (EC 5.3.1.1). Genes: CUR178_04929 (A0A836H608)
  D-glyceraldehyde 3-phosphate = dihydroxyacetone phosphate [RHEA:18585]
Member: phosphoenolpyruvate carboxykinase (ATP) (EC 4.1.1.49). Genes: CUR178_03660 (A0A836H6M7), CUR178_03657 (A0A836KK63), CUR178_03658 (A0A836KRV7)
  oxaloacetate + ATP = phosphoenolpyruvate + ADP + CO2 [RHEA:18617]
